EV release from cardiac cells and their functional effects
Mus musculus pathway, WikiPathways WP3297
This pathway was inferred from Homo sapiens pathway WP3297.gpml (WP3297_r106734) with a 87.0% conversion rate.
Classified as: aortic smooth muscle cell; monocyte; regulatory pathway; fibroblast; cardiac muscle cell; aortic endothelial cell; endothelial cell; microvascular endothelial cell

Summary of reported EV release from cardiac cells in culture and their functional effects. EV release has been reported in numerous cell lines and primary cultures, both at baseline and in response to stimuli. Transfer of EVs between cell types has been demonstrated as well as delivery of cargo.

Note that this pathway represents a review of multiple studies in multiple organisms. This pathway displays the human orthologs.

HUVEC: human aortic endothelial cell

HMEC-1: human microvascular endothelial cell

HASMC: human aortic smooth muscle cell

NRVM: neonatal rat ventricular myocyte.


Adapted from Danielson KM, Das S. Extracellular Vesicles in Heart Disease: Excitement for the Future? Exosomes Microvesicles, 2014. http://www.ncbi.nlm.nih.gov/pubmed/25429310

Interactions (the order is not curated; it follows the arrows of the diagram):
1. cell leads to MIR150 (PMID 20603081)
2. MIR150 inhibits Myb
3. Myb leads to Migration
4. (Homocysteine, Ox-LDL) leads to cell (PMID 19555663)
5. Prl3c1 leads to MIR146A (PMID 23619365)
6. MIR146A leads to hsa-miR-146a-5p (PMID 23619365)
7. hsa-miR-146a-5p inhibits Erbb4 (PMID 23619365)
8. Erbb4 leads to Decreased metabolic activity
9. Klf2 leads to (Mir143, hsa-miR-145-5p) (PMID 22327366)
10. (Mir143, hsa-miR-145-5p) inhibits Multiple targets (PMID 22327366)
11. Serum starvation leads to MIR126 (PMID 19996457)
12. MIR126 inhibits Rgs16 (PMID 19996457)
13. MIR126 leads to cell
14. Rgs16 leads to Cxcl12
15. Hypoxia leads to TNFalpha mRNA (PMID 23085511)
16. Ethanol leads to Ethanol
17. TNFalpha mRNA leads to Apoptosis

Genes and proteins (12): TNFalpha mRNA, Erbb4, MIR126, MIR146A, MIR150, Mir143, Klf2, Cxcl12, Prl3c1, Rgs16, Myb, hsa-miR-146a-5p

Metabolites: Homocysteine (HMDB0000742), Ox-LDL (CHEBI:60151), Ethanol (HMDB0000108)

Diagram labels: Monocyte (THP-1); Endothelial cells (HUVECs, HMEC-1, and rat aortic endothelial cells); Apoptotic body; Smooth muscle cells (HASMCs); DNA RNA; Fibroblast (NIH-3T3); Cardiomyocyte (NRVM, adult rat cardiomyocyte, HL-1); Cardiomyocyte (NRVM)
References:
- Zhan R et al. (2009) Heat shock protein 70 is secreted from endothelial cells by a non-classical pathway involving exosomes. Biochem Biophys Res Commun. PMID 19555663
- Zhang Y et al. (2010) Secreted monocytic miR-150 enhances targeted endothelial cell migration. Mol Cell. PMID 20603081
- Danielson KM et al. (2014) Extracellular Vesicles in Heart Disease: Excitement for the Future ? Exosomes Microvesicles. PMID 25429310
- Yu X et al. (2012) Mechanism of TNF-α autocrine effects in hypoxic cardiomyocytes: initiated by hypoxia inducible factor 1α, presented by exosomes. J Mol Cell Cardiol. PMID 23085511
- Hergenreider E et al. (2012) Atheroprotective communication between endothelial cells and smooth muscle cells through miRNAs. Nat Cell Biol. PMID 22327366
- Zernecke A et al. (2009) Delivery of microRNA-126 by apoptotic bodies induces CXCL12-dependent vascular protection. Sci Signal. PMID 19996457
- Malik ZA et al. (2013) Cardiac myocyte exosomes: stability, HSP60, and proteomics. Am J Physiol Heart Circ Physiol. PMID 23376832
- Halkein J et al. (2013) MicroRNA-146a is a therapeutic target and biomarker for peripartum cardiomyopathy. J Clin Invest. PMID 23619365
- Gupta S et al. (2007) HSP60 trafficking in adult cardiac myocytes: role of the exosomal pathway. Am J Physiol Heart Circ Physiol. PMID 17307989